7998 (GEMsforTrophicLevels): Exchange/demand reactions (part 1 of 2)
Organism: Ictalurus punctatus
1648 reactions.

1. Transport of Myo-Inositol 1-Phosphate, Proton Symport
   H+ [extracellular] + inositol-1-phosphate [extracellular] <=> H+ [cytosol] + inositol-1-phosphate [cytosol]
   Evidence: PMID 8145081

Boundary reactions, extracellular, both ways: benzo[a]pyrene; naphthalene; aflatoxin B1; trichloroethene; bromobenzene; 7,12-dimethylbenz[a]anthracene; 4-(n-nitrosomethylamino)-1-(3-pyridyl)-1-butanone; 1-nitronaphthalene; 1,1-dichloroethylene; 1,2-dibromoethane; TAG-extraction; chylomicron; SMCFA-blood-pool; propanoate; butyrate; valeric acid; hexanoic acid; heptylic acid; octanoic acid; nonanoic acid; decanoic acid; undecylic acid; NEFA blood pool in; glucose; linoleate; linolenate; phytanic acid; histidine; isoleucine; leucine; lysine; methionine; phenylalanine; threonine; tryptophan; valine; H2O; O2; VLDL; HDL; LDL; chylomicron remnant; VLDL remnant; HDL remnant; LDL remnant; NEFA blood pool out; CO2; alanine; asparagine; glutamine; tyrosine; cysteine; arginine; glycine; proline; serine; aspartate; glutamate; Pi; NH3; sulfate; urate; Fe2+; Na+; HCO3-; H+; zinc; K+; Ca2+; choline; ethanolamine; glycerol; acetate; ornithine; sulfite; phospholipids extracellular pool; methylimidazoleacetic acid; 4-aminobutyrate; dopamine; noradrenaline; 5-hydroxy-L-tryptophan; adrenaline; Fe3+; D-aspartate; D-alanine; ethanol; 5-formyl-THF; PNP; lactose; H2S; 1-methylnicotinamide; thiamin-P; thiamin-PPP; heme; dihydroneopterin; biotin; biocytin; heparan sulfate proteoglycan; keratan sulfate I; keratan sulfate I, degradation product 1; keratan sulfate II (core 2-linked); keratan sulfate II (core 4-linked); chondroitin sulfate A (GalNAc4S-GlcA) proteoglycan; chondroitin sulfate B - dermatan sulfate (IdoA2S-GalNAc4S) proteoglycan; chondroitin sulfate C (GalNAc6S-GlcA) proteoglycan; chondroitin sulfate D (GlcNAc6S-GlcA2S) proteoglycan; chondroitin sulfate E (GalNAc4,6diS-GlcA) proteoglycan; hyaluronate; hyaluronan biosynthesis, precursor 1; de-Fuc form of PA6; PA6; n2m2nmasn; sialyl-Tn antigen; disialyl-T antigen; estradiol-17beta 3-glucuronide; LPL; sarcosine; acetoacetate; pyruvate; (R)-3-hydroxybutanoate; L-lactate; D-lactate; mannose; xylitol; fructose; galactose; ADP-ribose; nicotinate; riboflavin; pyridoxine; pantothenate; folate; retinol; iodide; nitrite; chloride; alpha-tocopherol; alpha-tocotrienol; gamma-tocopherol; gamma-tocotrienol; ITP; dITP; hemoglobin; ascorbate; thiamin; hydrogen-cyanide; homoserine; lepidimoide; leukotriene F4; malonate.

Boundary reactions, extracellular, both ways: oxalate; chitin-component; lipoic acid; glucosamine; selenate; 2-acetyl-1-alkyl-sn-glycero-3-phosphocholine; 1-organyl-2-lyso-sn-glycero-3-phosphocholine; citrulline; apoC-lys; D-xylose; glycophosphatidylinositol-(GPI)-anchored-protein-precursor; 10-formyl-THF; 10-formyl-THF-glu(5); 10-formyl-THF-glu(6); 10-formyl-THF-glu(7); fatty acid pool; 13-cis-retinoyl-glucuronide; 24R,25-dihyoxyvitamin D2; (24R)-24,25-dihydroxycalciol; 4-nitrocatechol; 25-hydroxyvitamin D2; calcidiol; 2-hydroxybutyrate; 2-methylcitrate; 3,4-dihydroxyphenylethyleneglycol; L-dopa; cGMP; L-3-amino-isobutanoate; D-3-amino-isobutanoate; 4-hydroxy-debrisoquine; 4-hydroxyphenylacetate; isocaproic-aldehyde; 4-hydroxy-tolbutamide; 4-nitrophenyl-sulfate; 4-pyridoxate; 5-alpha-dihydrotestosterone; 5alpha-dihydrotestosterone-glucuronide; 5alpha-dihydrotestosterone-sulfate; pentaglutamyl-folate(DHF); 5-hydroxy-omeprazole; 5-methyl-THF; pentaglutamyl-folate(THF); hexaglutamyl-folate(DHF); 6beta-hydroxytestosterone; hexaglutamyl-folate(THF); heptaglutamyl-folate(DHF); heptaglutamyl-folate(THF); L-arabitol; acetaldehyde; acetone; type III A glycolipid; type IIIAb; N-acetylglucosamine; acetylcholine; sialyl(1,3)-sialyl(2,6)-galactosylgloboside; sialyl(2,3)-sialyl(2,6)-galactosylgloboside; 3,8-LD1; disialylgalactosylgloboside; VI3NeuAc-nLc6Cer; adenine; adenosine; ADP; ADP-ribose-2-phosphate; etiocholan-3alpha-ol-17-one 3-glucuronide; 1-alkyl-2-lysoglycerol-3-phosphocholine; AKG; beta-alanine; aldosterone; AMP; androsterone; androsterone-glucuronide; antipyrine; alpha-pinene-oxide; (+)-alpha-pinene; 20alpha-hydroxy-4-pregnen-3-one; aquacob(III)alamin; L-arabinose; bilirubin-bisglucuronoside; bilirubin-monoglucuronoside; bilirubin; cAMP; beta-carotene; (-)-trans-carveol; calcitroic acid; cys-gly; cholate; glycocholate; taurocholate; glycochenodeoxycholate; taurochenodeoxycholate; cholesterol; citrate; CMP; CO; coumarin; creatine; cytosine; L-carnitine; cortisol; corticosterone; cytidine; deoxycytidine; deoxyadenosine; 5-deoxyadenosine; debrisoquin; deoxyguanosine; dehydroascorbic acid; dehydroepiandrosterone sulfate; dihydrofolate; digalactosylceramidesulfate; deoxyinosine; edaravone; 2,6-dimethylheptanoyl-carnitine; dopamine-3-O-sulfate; deoxyribose; deoxyuridine; aflatoxin B1-exo-8,9-epoxide; ebastine; hydroxylated-ebastine; estradiol-17beta; 16-glucuronide-estriol; estrone-glucuronide; estrone 3-sulfate; formate; III3Fuc-nLc6Cer; glycolipid; fucacgalfucgalacglcgalgluside heparan sulfate; IV3NeuAc,III3Fuc-nLc4Cer; IV3Neu5Ac,III4Fuc-Lc4Cer; fucfuc132galacglcgal14acglcgalgluside heparan sulfate; fucfucfucgalacglc13galacglcgal14acglcgalgluside heparan sulfate; fucfucfucgalacglcgal14acglcgalgluside heparan sulfate; lacto-N-fucopentaosyl-III-ceramide; fucgalfucgalacglcgalgluside heparan sulfate; fucosyl-galactosylgloboside; 6-deoxy-L-galactose; gal-glcnac-gal-globoside; galfuc12gal14acglcgalgluside heparan sulfate; galfucgalacglcgal14acglcgalgluside heparan sulfate; galgalfucfucgalacglcgalacglcgal14acglcgalgluside heparan sulfate; galgalgalthcrm heparan sulfate; globoside; GD1beta; (5-L-glutamyl)-L-amino acid; GD1c; GDP; betaine; glycerate; GMP; GP1c.

Boundary reactions, extracellular, both ways: GP1calpha; GQ1b; GQ1balpha; guanosine; GT1a; GSSG; GSH; GTP; guanine; H2O2; 4-hydroxy-17beta-estradiol; umbelliferone; 6-hydroxypaclitaxel; hypoxanthine; IDP; IMP; inositol; inosine; cystine; leukotriene A4; leukotriene B4; leukotriene C4; LTD4; leukotriene E4; limonene; maltose; maltotriose; methanol; L-metanephrine; 3-mercaptolactate-cysteine-disulfide; methylglyoxal; NAD+; NADP+; nicotinamide; nifedipine; hydroxy-nifedipine; NO; norepinephrine sulfate; O2-; 9-O-acetylated-GD3; 9-O-acetylated-GT3; hydroxide; omeprazole; (1R,2S)-naphthalene 1,2-oxide; [protein]-L-lysine; perillyl alcohol; phenylacetylglutamine; phylloquinone; progesterone; D-proline; prostaglandin D2; prostaglandin E1; prostaglandin E2; prostaglandin F2alpha; pyridoxamine; pyridoxal; ribitol; retinoate; retinoyl-glucuronide; ribose; D-serine; (S)-3-sulfolactate; sphingosylphosphorylcholine; sphinganine-1-phosphate; sphingosine-1-phosphate; serotonin; starch structure 1; starch structure 2; succinate; sucrose; D-tagatose; taurine; paclitaxel; thiocyanate; THF; thymine; thymidine; thyroxine; tolbutamide; trehalose; triiodothyronine; 3,5,3-triiodothyronine-4-sulfate; testosterone; testosterone glucuronide; testosterone sulfate; thiosulfate; thromboxane A2; tyramine-O-sulfate; UDP; UMP; uracil; urea; uridine; UTP; vitamin D2; vitamin D3; 12-hydroxydodecanoic acid; 14-hydroxytetradecanoic acid; 16-hydroxyhexadecanoic acid; 19-hydroxytestosterone; galactosylglycerol; maltodecaose; phenylacetylglycine; XTP; itaconate; estriol; etiocholanolone; D-ornithine; D-arginine; ADP-glucose; ADP-mannose; D-ribulose; creatinine; glucose-1,6-bisphosphate; hyodeoxycholate; glycodeoxycholate; L-iduronic acid; 4-nitrophenyl-phosphate; 5-L-gamma-glutamyl; agmatine; D-glucitol; G00022; G00032; G00086; N-acetyl-D-mannosamine; orotate; pyridoxal-phosphate; spermine dialdehyde; xanthurenate; homovanillate; G00040; G00079; G00082; G00083; V3(NeuAc)2-Gb5Cer; n5m2masn; coproporphyrin I; coproporphyrin III; gpi_sig; dgpi_prot heparan sulfate; dem2emgacpail_prot heparan sulfate; glcnac-alpha-1,4-core 2; 3-deoxy-D-glycero-D-galacto-2-nonulosonic acid; eumelanin; core 5; core 7; core 8; mem2emgacpail_prot heparan sulfate; 4-hydroxyretinoic acid; m3gacpail_prot heparan sulfate.

Boundary reactions, extracellular, both ways: spermine; dolichol; glycogen; albumin; 1-Acyl Phosphoglycerol; Fatty Acid 9-Cis-Retinol; adrenic acid; eicosanoate; arachidonate; ATP; Beta-Tocopherol; DPA; ceramide-1P pool; DHA; 1,2-diacylglycerol-LD-TAG pool; (4Z,7Z,10Z,13Z,16Z)-DPA; dihomo-gamma-linolenate; omega-3-arachidonic acid; elaidate; Ley Glycolipid; Leb Glycolipid; (S)-Glycerate; glycogenin G4G7; Glycogen, Structure 4 (Glycogenin-1,6-{2[1,4-Glc], [1,4-Glc]}); Glycogen, Structure 5 (Glycogenin-2[1,4-Glc]); palmitate; palmitolate; cerotic acid; histamine; margaric acid; lignocerate; (6Z,9Z)-octadecadienoic acid; gamma-linolenate; 2-lysolecithin pool; 1-acylglycerol-3P pool; nervonic acid; stearate; oleate; PC-LD pool; PE-LD pool; PG-CL pool; Phytanate; PS-LD pool; pentadecylic acid; retinyl-ester; 9-cis-retinol; 11-cis-retinol; stearidonic acid; TAG-VLDL pool; (6Z,9Z,12Z,15Z,18Z,21Z)-THA; (9Z,12Z,15Z,18Z,21Z)-TPA; (6Z,9Z,12Z,15Z,18Z)-TPA; (9Z,12Z,15Z,18Z)-TTA; EPA; myristic acid; cis-vaccenic acid; Cholesterol Ester; cholesterol-ester pool; cholest-5-ene-3beta,7alpha,24(S)-triol; cholest-5-ene-3beta,7alpha,25-triol; cholest-5-ene-3beta,7alpha,27-triol; 4-aminobutanal; 6-[(1S,2R)-1,2-dihydroxy-3-triphosphooxypropyl]-7,8-dihydropterin; CTP; dGMP; dGTP; glycerone; DHAP; dTMP; dTTP; FAD; formaldehyde; glucose-1-phosphate; isomaltose; 3-keto-beta-D-galactose; lactose-6-phosphate; 3-ketolactose; gamma-glutamyl-beta-cyanoalanine; uroporphyrinogen I; coproporphyrinogen I; gamma-glutamyl-3-aminopropiononitrile; GM2; GM1; PRPP; UDP-glucose; prostaglandin H2; prostaglandin I2; CDP; dTDP; L-3-cyanoalanine; antichymotrypsin; antitrypsin; apoA1; fibrinogen; haptoglobin; plasminogen; prothrombin; [apotransferin]; chitobiose; Chenodeoxycholate; taurolithocholate; glycolithocholate; tauroursodeoxycholate; glycoursodeoxycholate; sulfochenodeoxycholate; Gm4-Pool; glutathionyl-leukotriene C4; S-glutathionyl-2-4-dinitrobenzene; S-glutathionyl-ethacrynic acid; lithocholate; ursodeoxycholate; sulfoglycolithocholate; sulfotaurolithocholate; reverse triiodthyronine; prostaglandin A1; prostaglandin A2; prostaglandin B1; prostaglandin B2; prostaglandin C1; prostaglandin C2; prostaglandin D1; prostaglandin D3; prostaglandin E3; prostaglandin F1alpha; prostaglandin F2beta; prostaglandin G2; malonyl-CoA; eicosanoyl-CoA; CoA; 3-oxodocosanoyl-CoA; spermine monoaldehyde; spermidine monoaldehyde 2; spermidine dialdehyde; hypothiocyanite; spermidine monoaldehyde 1; maltopentaose; beta-casomorphin; beta-casomorphin (1-6); neocasomorphin; neocasomorphin (1-5); apelin-13; apelin-(1-12); maltoheptaose; maltononaose; Cyanosulfurous Acid Anion; Cyanate; 2,3-cyclic-UMP; 3-UMP; kinetensin; kinetensin 1-7.

Boundary reactions, extracellular, both ways: kinetensin 1-8; neuromedin N; neuromedin N(1-4); kinetensin 1-3; kinetensin 4-8; N-acetyl-seryl-aspartyl-lysyl-proline; N-acetyl-seryl-aspartate; lysyl-proline; hypochlorite; nitryl-chloride; gamma-CEHC-glucuronide; gamma-carboxyethyl-hydroxychroman; UDP-galactose; ceramide pool; D-galactosyl-N-acylsphingosine; alloxan; CDP-ethanolamine; 1,2-Diacyl-Sn-Glycerol (Didodecanoyl, N-C12:0); alpha-CEHC-glucuronide; 3-carboxy-alpha-chromanol; hepoxilin A3; 3-Hydroxy Butyryl Carnitine; 3-Hydroxydodecanoylcarnitine; 3-Hydroxydecanoylcarnitine; 3-Hydroxyhexadecenoylcarnitine; 3-Hydroxyhexadecanoylcarnitine; 3-Hydroxy-Isovaleryl Carnitine; 3-Hydroxyoctadecadienoylcarnitine; 3-Hydroxyoctadecanoyl Carnitine; 3-Hydroxy-Octadecenoyl Carnitine; 3-Hydroxy-Tetradecanoyl Carnitine; 3-Hydroxy Tetradecenoyl-7-Carnitine; 3-Hydroxy Trans7,10-Hexadecadienoyl Carnitine; 3-Hydroxy Trans5,8Tetradecadienoyl Carnitine; Decenoyl Carnitine; Decanoyl Carnitine; Sebacoyl Carnitine; Dodecanedioyl Carnitine; Hexadecanedioic Acid Mono-L-Carnitine Ester; Malonyl Carnitine; O-butanoylcarnitine; Succinyl Carnitine; Tiglyl Carnitine; Glutaryl Carnitine; Hexanoyl Carnitine; Adipoyl Carnitine; Octenoyl Carnitine; L-octanoylcarnitine; Suberyl Carnitine; Dodecenoyl Carnitine; Lauroyl Carnitine; Decadienoyl Carnitine; cis-erucic acid; behenic acid; Docosanedioicacid; Isovaleryl Carnitine; Tetradecadienoyl Carnitine; Tetradecenoyl Carnitine; trans-4-hydroxy-L-proline; cobamide-coenzyme; D-alanyl-D-alanine; Beta-Glucans; carnosine; 3alpha,12alpha-dihydroxy-5beta-cholanate; Beta Glucan-Glycocholate Complex; Beta Glucan-Taurocholic Acid Complex; Beta Glucan-Taurodeoxycholic Acid Complex; Glycyl-Glycine; Glycylsarcosine; Gums; Guar Gum-Deoxyxholic Acid Complex; Guar Gum-Glycocholate Complex; Guar Gum-Taurocholic Acid Complex; Leucyl-Glycine; Leucylleucine; Pectin; Pectin-Deoxycholic Acid Complex; Pectin-Glycocholate Complex; Pectin-Taurocholic Acid Complex; Psyllium; Psillium-Glycocholic Acid Complex; Psyllium-Taurocholic Acid Complex; Psyllium-Taurodeoxycholic Acid Complex; S-Sulfo-L-Cysteine; taurodeoxycholate; cysteamine; dephospho-CoA; FMN; hypotaurine; phosphopantetheine; pantetheine; ubiquinone; ubiquinol; 4-hydroxyphenylpyruvate; 3-methyl-2-oxobutyrate; 2-oxo-3-methylvalerate; 4-methyl-2-oxopentanoate; 5-methylthioadenosine; 5-oxoproline; SAH; AICAR; anthranilate; N-carbamoyl-L-aspartate; 2-phospho-D-glycerate; 5-hydroxyindoleacetate; 3-ureidopropionate; phosphocholine; L-cystathionine; dCMP; dimethylglycine; ethanolamine-phosphate; sn-glycerol-3-PC; glyceraldehyde; guanidinoacetate; homocysteine; isocitrate; 4-hydroxy-2-quinolinecarboxylic acid; L-2-aminoadipate; kynurenine; PEP; quinolinate; xanthosine-5-phosphate; xanthosine; 3-phospho-D-glycerate; 3-hydroxyanthranilate; UDP-glucuronate; 3-hydroxy-L-kynurenine; nicotinate ribonucleotide; orotidine-5-phosphate; sn-glycerol-3-phosphate; argininosuccinate; O-acetylcarnitine; O-propanoylcarnitine; (6Z,9Z)-octadecadienoylcarnitine; octadecenoylcarnitine(5); stearoylcarnitine; L-palmitoylcarnitine; palmitoleoyl-carnitine; 3-Methyl-Thio-Propionate; 8,9-EET; 12(S)-HPETE; 15(S)-HPETE; 15-Keto-Prostaglandin F2A; 21-hydroxypregnenolone; 2-oxoadipate; 4-hydroxyphenyllactate; 3-hydroxyisobutyrate; hydracrylate; 3-(3-Hydroxy-Phenyl)Propionate Hydroxy Derivative Glucuronide; 3-Methylhistidine.

Boundary reactions, extracellular, both ways: 3-ureidoisobutyrate; 4-acetamidobutanoate; gamma-butyrobetaine; dihydrothymine; 5,6-Dihydrouracil; 5(S)-HPETE; provitamin D3; Acetyl-Glycine; Acetyl-L-Lysine; N-acetylornithine; Acetyl-Threonine; Adipic Acid; 2-Hydroxyadipic Acid; SAM; 19-Hydroxyandrost-4-Ene-3,17-Dione; O-Arachidonoyl Ethanolamine; biliverdin; (S)-2-aminobutanoate; N-acetylmethionine; 13(S)-HPODE; 5(S)-HETE; prostaglandin J2; lipoxin A4; lipoxin B4; anandamide; 5,6-EET; 11,12-EET; 14,15-EET; 9(10)-EpOME; 12(13)-EpOME; 6-oxo-prostaglandin F1alpha; 5beta-cholestane-3alpha,7alpha,12alpha,24s,25-pentol; 8-Dehydrocholesterol; N-acetyl-L-alanine; N-acetyl-L-asparagine; beta-hydroxy-beta-methylbutyrate; 3-O-methyldopa; 6-trans-LTB4; 15(S)-HETrE; 15-deoxy-PGD2; androsterone sulfate; 5,12,20-TriHETE; 15(S)-HEPE; leukotriene B5; 14,15-DiHETE; cortisone; C12:0-Ethanolamide, Didecanoyl Ethanolamide; Dihomo-Gamma-Linolenoyl Ethanolamide; Docosahexaenoyl Ethanolamide; Docosatetraenoyl Ethanolamide (22:4, Delta 7, 10, 13, 16); Dodecanedioic Acid; (9E)-octadecenoylcarnitine; N-formimino-L-glutamate; methylmalonate; Heptadecanoyl Thanolamide (C17:0); Hexadecenoyl Ethanolamide, C16:1-Ethanolamide (Delta 9); Hexadecanediocacid; homogentisate; homocarnosine; Homocitrulline; hexanoyl-CoA; 20-COOH-LTB4; 20-OH-LTB4; Linoleoyl Ethanolamide; linoleic-carnitine; L-pipecolate; 1-Arachidonoyl Glycerol; 1-Linoleoylglycerol; 1-Oleoylglycerol; 1-Palmitoylglycerol; 1-Stearoylglycerol; (R)-mevalonate; inositol-1-phosphate; N-acetyl-L-aspartate; N-(omega)-hydroxyarginine; Oleoyl Ethanolamide; 1-Arachidonoylglycerophosphoinositol; 1-Palmitoylglycerophosphoinositol; 1-Stearoylglycerophosphoinositol; 2-Linoleoylglycerophosphocholine; 2-Oleoylglycerophosphocholine; 2-Palmitoylglycerophosphocholine; 2-Stearoylglycerophosphocholine; 1-Arachidonoyl-Glycero-3-Phosphocholine; 1-Docosahexaenoylglycerophosphocholine; 1-Eicosadienoylglycerophosphocholine (Delta 11,14); 1-Eicosatrienoylglycerophosphocholine (Delta 11, 14, 17); 1-Heptadecanoylglycerophosphocholine; 1-Linoleoylglycerophosphocholine (Delta 9,12); 1-Myristoylglycerophosphocholine; 1-Pentadecanoylglycerophosphocholine, Sn1-Lpc (15:0); 1-Octadeca-Trienoylglycerophosphocholine, Sn1-Lpc (18:3, Delta 9, 12, 15); 1-Octadeca-Trienoylglycerophosphocholine, Sn1-Lpc (18:3, Delta 6, 9, 12); 1-Nonadecanoylglycerophosphocholine, Sn1-Lpc (19:0); 1-Eicosenoylglycerophosphocholine (Delta 11) ,Sn1-Lpc (20:1); 1-Dihomo-Linolenoylglycerophosphocholine (20:3, Delta 8, 11, 14), Lysopc A C20:3; 1-Eicosatetraenoylglycerophosphocholine (Delta 8, 11, 14, 17), Sn1-Lpc (20:4); 1-Eicosapentenoylglycerophosphocholine (Delta 5, 8, 11, 14, 17), Sn1-Lpc (20:5); 1-Docosatetraenoylglycerophosphocholine (Delta 7, 10, 13, 16), Sn1-Lpc (22:4); 1-Docosapentenoylglycerophosphocholine (Delta 7, 10, 13, 16, 19), Sn1-Lpc (22:5)-W3; 1-Docosapentenoylglycerophosphocholine (Delta 4, 7, 10, 13, 16), Sn1-Lpc (22:5)-W6; 1-Docosahexenoylglycerophosphocholine (Delta 4, 7, 10, 13, 16, 19), Sn1-Lpc (22:6); 1-Lignocericylglycerophosphocholine (24:0), Lysopc A C24; Lysopc A C26:1 (Delta 5); Lysopc A C28:0; Lysopc A C28:1 (Delta 5); 1-Oleoylglycerophosphocholine (Delta 9); 1-Palmitoylglycerophosphocholine; 1-Palmitoleoylglycerophosphocholine (Delta 9); 1-Stearoylglycerophosphocholine; L-hydroxylysine; 1-Didecanoylglycerophosphoethanolamine (C12:0 Pe); 1-Tridecanoylglycerophosphoethanolamine (C13:0 Pe); 1-Myristoylglycerophosphoethanolamine (C14:0 Pe); 1-Pentadecanoylglycerophosphoethanolamine (C15:0 Pe); 1-Hexadecenoylglycerophosphoethanolamine (C16:1 Pe, Delta 9); 1-Heptadecanoylglycerophosphoethanolamine (C17:0 Pe); 1-Eicosatrienoylglycerophosphoethanolamine (Delta 11, 14, 17), Lpe (20:3); 1-Docosatetraenoyglycerophosphoethanolamine (22:4, Delta 7, 10, 13, 16); 1-Docosahexenoylglyceroethanolamine (Delta 4, 7, 10, 13, 16, 19), Lpe (22:6); 2-Linoleoylglycerophosphoethanolamine; 1-Arachidonoyl-Sn-Glycero-3-Phosphoethanolamine; 1-Dihomo-Linolenoylglycerophosphoethanolamine (20:3, Delta 8, 11, 14); 1-Linoleoylglycerophosphoethanolamine (Delta 9,12); Pentadecanoyl Thanolamide (C15:0); 1-Oleoylglycerophosphoethanolamine (Delta 9); 1-Palmitoylglycerophosphoethanolamine; 1-Stearoylglycerophosphoethanolamine; Palmitoylethanolamide; saccharopine; Sebacicacid; Sm (D18:0/24:1), Sphingomyelin; Sm (D18:1/14:0), Sphingomyelin; Sm (D18:1/15:0), Sphingomyelin; Sm (D18:1/16:0), Sphingomyelin; Sm (D18:1/16:1), Sphingomyelin; Sm (D18:1/17:0), Sphingomyelin; Sm (D18:1/18:0), Sphingomyelin; Sm (D18:1/18:1), Sphingomyelin; Sm (D18:1/20:0), Sphingomyelin; Sm (D18:1/20:1), Sphingomyelin; Sm (D18:1/21:0), Sphingomyelin; Sm (D18:1/22:0), Sphingomyelin; Sm (D18:1/22:1), Sphingomyelin; Sm (D18:1/23:0), Sphingomyelin; Sm (D18:0/24:0), Sphingomyelin; Sm (D18:0/25:0), Sphingomyelin; Stearoyl Ethanolamide; Suberic Acid; Cia-5,8, Tetradecadienoic Acid.

Boundary reactions, extracellular, both ways: C14:0-Ethanolamide, Tetradecanoyl Ethanolamide; threonate; N6,N6,N6-trimethyl-L-lysine; Tridecanoyl Thanolamide (C13:0); tetradecenoylcarnitine(5); thromboxane B2; urocanate; 10-HETE; 1-Vaccenoyl-Cholesterol, Cholesterol-Ester (18:1, Delta 11); 1-Linoleoyl-Cholesterol, Cholesterol-Ester (18:2, Delta 9, 12); 1-Gamma-Linolenoyl-Cholesterol, Cholesterol-Ester (18:3, Delta 6, 9, 12); Cholesteryl Arachidonate, Cholesterol-Ester (20:4, Delta 5,8,11,14); 1-Timnodnoyl-Cholesterol, Cholesterol-Ester (20:5, Delta 5,8,11,14,17); Cholesteryl Docosahexanoate, Cholesterol-Ester (22:6, Delta 4,7,10,13,16,19); Acetyl Isoleucine (Chemspider Id: 9964364); N-Acetylleucine; Acetylhomoserine; Phenylacetylglycine_phacgly; 3-(3-Hydroxy-Phenyl)Propionate; 3-methoxytyramine; 5-aminolevulinate; D-Arabitol; N-acetyl-L-glutamate; allantoin; cis-gondoic acid; (8Z,11Z,14Z)-Eicosatrienoic Acid; lauric acid; Glycerol 2-Phosphate; glycolate; L-cysteate; OAA; phenylacetate; Phenyllactate; 3-phosphoserine; (9E)-tetradecenoic acid; 3-Hydroxycinnamic Acid; 3-Hydroxyphenylpropionic Acid (3-Hppa); hippurate; benzoate; P-Cresol; P-Cresol Sulfate; Indoxyl Sulfate; normetanephrine; 16alpha-hydroxyestrone; retinal; maltotetraose; L-Prolinylglycine; dihydrobiopterin; tetrahydrobiopterin; Alanyl-Arginyl-Cysteine; Alanyl-Arginyl-Glycine; Alanyl-Asparaginyl-Leucine; Alanyl-Glycyl-Lysine; Alanyl-Histidyl-Alanine; Alanyl-Lysine-Threonine; Arginyl-Alanyl-Alanine; Arginyl-Alanine-Phenylalanine; Arginyl-Alanyl-Threonine; Arginyl-Arginine; Arginyl-Arginyl-Lysine; Arginyl-Arginyl-Metheonine; Arginyl-Cystinyl-Glycine; Arginyl-Cystinyl-Serine; Arginyl-Glutamyl-Glutamate; Arginyl-Glutamyl-Proline; Arginyl-Glycyl-Glycine; Arginyl-Histidyl-Threonine; Arginyl-Leucyl-Phenylalanine; Arginyl-Lysyl-Aspartate; Arginyl-Phenylalanine-Arginine; Arginyl-Prolyl-Methionine; Arginyl-Prolyl-Threonine; Arginyl-Seryl-Serine; Argtyrval; Arginyl-Valyl-Cysteine; Arginyl-Valyl-Tryptophan; Asparaginyl-Asparaginyl-Arginine; Asparaginyl-Cysteinyl-Cysteine; Asparaginyl-Methionyl-Proline; Asparaginyl-Phenylalanyl-Aspartate; Asparaginyl-Phenylalanyl-Cysteine; Asparaginyl-Tyrosyl-Glycine; Asparaginyl-Tyrosyl-Phenylalanine; Asparaginyl-Tyrosyl-Threonine; Asparaginyl-Alanyl-Arginine; Aspartyl-Asparaginyl-Glutamate; Aspartyl-Glutamate; Aspartyl-Glutamyl-Proline; Aspartyl-Glutamyl-Tryptophan; Aspartyl-Histidyl-Cysteine; Aspartyl-Histidyl-Proline; Aspartyl-Lysyl-Glutamate; Aspartyl-Lysyl-Histidine; Aspartyl-Methionyl-Aspartate; Aspartyl-Prolyl-Lysine; Aspartyl-Valyl-Asparagine; Cystyl-Asparaginyl-Methionine; Cystyl-Aspartyl-Phenylalanine; Cystyl-Cysteine; Cystyl-Glutaminyl-Methionine; Cystyl-Glutamyl-Histidine; Cystyl-Glutamyl-Tryptophan; Cystyl-Leucyl-Threonine; Cystyl-Seryl-Methionine; Cystyl-Tyrosyl-Asparagine; Glutaminyl-Asparaginyl-Glutamine; Glutaminyl-Histidyl-Histidine; Glutaminyl-Histidyl-Lysine; Glutaminyl-Lysyl-Lysine; Glutaminyl-Lysyl-Tryptophan; Glutaminyl-Prolyl-Glutamate; Glutaminyl-Tryptophanyl-Glutamate; Glutaminyl-Tyrosyl-Leucine; Glutaminyl-Arginyl-Leucine; Glutaminyl-Asparaginyl-Leucine; Glutamyl-Glutamate; Glutamyl-Isoleucyl-Lysine; Glutamyl-Leucine; Glutamyl-Methionine; Glutamyl-Methioninyl-Histidine; Glutamyl-Threonine; Glutamyl-Threonyl-Lysine; Glutamyl-Tryptophanyl-Alanine; Glycyl-Histidyl-Asparagine; Glycyl-Histidyl-Lysine; Glycyl-Lysyl-Cysteine; Glycyl-Lysyl-Phenylalanine; Glycyl-Tyrosyl-Lysine; Glycyl-Valyl-Histidine; Histidyl-Arginyl-Cysteine; Histidyl-Arginyl-Serine; Histidyl-Aspartate; Histidyl-Cystyl-Cysteine; Histidyl-Glutaminyl-Alanine; Histidyl-Glutamate; Histidyl-Glutamyl-Glutamine; Histidyl-Lysyl-Lysine; Histidyl-Histidyl-Lysine; Histidyl-Lysyl-Alanine; Histidyl-Lysyl-Glutamate; Histidyl-Lysyl-Isoleucine; Histidyl-Lysyl-Threonine; Histidyl-Lysyl-Valine; Histidyl-Methionine; Histidyl-Methionyl-Glutamine; Histidyl-Phenylalanyl-Arginine; Histidyl-Prolyl-Lysine; Histidyl-Tryptophanyl-Histidine; Isoleucyl-Arginyl-Isoleucine; Isoleucyl-Asparaginyl-Histidine.